Organism: Hordeum vulgare
Source: MapMan bin assignment (PLAZA 5.0)

Genes assigned to this bin (1):
- Horvu_MOREX_3H01G185100

MapMan bin: Lipid metabolism > lipid degradation > sphingolipid degradation > ceramidase activities > alkaline ceramidase (TOD1)
Identifier: 5.7.5.2.3
Parent bin: Lipid metabolism > lipid degradation > sphingolipid degradation > ceramidase activities
